One subsystem of EMBL GEMs Ectothiorhodospira marina DSM 241, a genome-scale metabolic model of Ectothiorhodospira marina DSM 241: 20 reactions and 26 genes.
The model file names no subsystems; reactions are grouped by the subsystem or pathway that their identifiers have in BiGG, VMH, KEGG or MetaCyc, so a group may be only a fragment of its pathway.

reaction | equation | compartment | EC | gene rule | PMID
Adenylosuccinate synthase | L-Aspartate + GTP + IMP → N6-(1,2-Dicarboxyethyl)-AMP + GDP + 2 H+ + Phosphate | cytosol | 6.3.4.4 | WP_090254801.1 | -
Adenylsuccinate lyase | N6-(1,2-Dicarboxyethyl)-AMP ⇌ AMP + Fumarate | cytosol | 4.3.2.2 | WP_090255401.1 | -
Adenylosuccinate lyase | (S)-2-[5-Amino-1-(5-phospho-D-ribosyl)imidazole-4-carboxamido]succinate ⇌ 5-Amino-1-(5-Phospho-D-ribosyl)imidazole-4-carboxamide + Fumarate | cytosol | 4.3.2.2 | WP_090255401.1 | -
Phosphoribosylaminoimidazolecarboxamide formyltransferase | 10-Formyltetrahydrofolate + 5-Amino-1-(5-Phospho-D-ribosyl)imidazole-4-carboxamide ⇌ 5-Formamido-1-(5-phospho-D-ribosyl)imidazole-4-carboxamide + 5,6,7,8-Tetrahydrofolate | cytosol | 2.1.2.3 | WP_090253024.1 | -
IMP cyclohydrolase | H2O + IMP ⇌ 5-Formamido-1-(5-phospho-D-ribosyl)imidazole-4-carboxamide | cytosol | 3.5.4.10 | WP_090253024.1 | -
Phosphoribosylglycinamide formyltransferase | 10-Formyltetrahydrofolate + N1-(5-Phospho-D-ribosyl)glycinamide ⇌ N2-Formyl-N1-(5-phospho-D-ribosyl)glycinamide + H+ + 5,6,7,8-Tetrahydrofolate | cytosol | 2.1.2.2 | WP_090252957.1 | -
Phosphoribosylformylglycinamidine synthase | ATP + N2-Formyl-N1-(5-phospho-D-ribosyl)glycinamide + L-Glutamine + H2O → ADP + 2-(Formamido)-N1-(5-phospho-D-ribosyl)acetamidine + L-Glutamate + H+ + Phosphate | cytosol | 6.3.5.3 | WP_090250038.1 or WP_090253522.1 | -
Phosphoribosylaminoimidazole synthase | ATP + 2-(Formamido)-N1-(5-phospho-D-ribosyl)acetamidine → ADP + 5-amino-1-(5-phospho-D-ribosyl)imidazole + 2 H+ + Phosphate | cytosol | 6.3.3.1 | WP_090252959.1 | -
Aspartate carbamoyltransferase | L-Aspartate + Carbamoyl phosphate → N-Carbamoyl-L-aspartate + H+ + Phosphate | cytosol | 2.1.3.2 | WP_090251899.1 or WP_090255217.1 | -
Dihydroorotase | (S)-Dihydroorotate + H2O ⇌ N-Carbamoyl-L-aspartate + H+ | cytosol | 3.5.2.3 | WP_090253748.1 or WP_090255219.1 | -
CTP synthase (glutamine) | ATP + L-Glutamine + H2O + UTP → ADP + CTP + L-Glutamate + 2 H+ + Phosphate | cytosol | 6.3.4.2 | WP_090252792.1 | -
Dihydroorotic acid (menaquinone-8) | (S)-Dihydroorotate + Menaquinone 8 → Menaquinol 8 + Orotate | cytosol | - | WP_090251996.1 and WP_090255221.1 | -
Orotate phosphoribosyltransferase | Orotidine 5'-phosphate + Diphosphate ⇌ Orotate + 5-Phospho-alpha-D-ribose 1-diphosphate | cytosol | 2.4.2.10 | WP_090251921.1 | -
Glutamine phosphoribosyldiphosphate amidotransferase | L-Glutamine + H2O + 5-Phospho-alpha-D-ribose 1-diphosphate → L-Glutamate + Diphosphate + 5-Phospho-beta-D-ribosylamine | cytosol | 2.4.2.14 | WP_090254144.1 | -
Phosphoribosylglycinamide synthase | ATP + Glycine + 5-Phospho-beta-D-ribosylamine ⇌ ADP + N1-(5-Phospho-D-ribosyl)glycinamide + H+ + Phosphate | cytosol | 6.3.4.13 | WP_090253021.1 | -
IMP dehydrogenase | H2O + IMP + Nicotinamide adenine dinucleotide → H+ + Nicotinamide adenine dinucleotide - reduced + Xanthosine 5'-phosphate | cytosol | 1.1.1.205 | WP_090249621.1 or WP_090250319.1 or WP_090250466.1 or WP_090255412.1 | -
GMP synthase | ATP + Ammonium + Xanthosine 5'-phosphate → AMP + GMP + 2 H+ + Diphosphate | cytosol | 6.3.5.2 | WP_090254213.1 or WP_090255296.1 | -
GMP synthase | ATP + L-Glutamine + H2O + Xanthosine 5'-phosphate → AMP + L-Glutamate + GMP + 2 H+ + Diphosphate | cytosol | 6.3.5.2 | WP_090249623.1 or WP_090254213.1 or WP_090255296.1 | -
Orotidine-5'-phosphate decarboxylase | H+ + Orotidine 5'-phosphate → CO2 + UMP | cytosol | 4.1.1.23 | WP_090250412.1 | -
Phosphoribosylaminoimidazolesuccinocarboxamide synthase | 5-amino-1-(5-phospho-D-ribosyl)imidazole-4-carboxylate + L-Aspartate + ATP → (S)-2-[5-Amino-1-(5-phospho-D-ribosyl)imidazole-4-carboxamido]succinate + ADP + H+ + Phosphate | cytosol | 6.3.2.6 | WP_090252375.1 | -

Genes: WP_090255401.1, WP_090254801.1, WP_090253024.1, WP_090251899.1, WP_090255217.1, WP_090252792.1, WP_090251996.1, WP_090255221.1, WP_090253748.1, WP_090255219.1, WP_090252957.1, WP_090254144.1, WP_090254213.1, WP_090255296.1, WP_090249623.1, WP_090249621.1, WP_090250319.1, WP_090250466.1, WP_090255412.1, WP_090250412.1, WP_090251921.1, WP_090253021.1, WP_090252959.1, WP_090252375.1, WP_090250038.1, WP_090253522.1

Subsystem: Purine and Pyrimidine Biosynthesis